A KEGG organism pathway
Organism: Pogona vitticeps (central bearded dragon) (Eukaryotes > Animals > Reptiles > Squamata)
Derived from the reference map by orthology, which does not show that the pathway is active here.

Interactions and regulation (reference wiring, genes placed by orthology)
- 1-Acyl-sn-glycerol 3-phosphate activates LPAR1 group (LPAR1, LPAR2, LPAR4, LPAR5, 110075502 [LPAR1], 110086231 [LPAR4]).
- LPAR1 group activates GNA12/GNA13.
- GNA12/GNA13 activates ARHGEF1/ARHGEF12.
- ARHGEF1/ARHGEF12 activates RHOA/110081153 [RHOA].
- RHOA/110081153 [RHOA] activates ROCK1/ROCK2 and DIAPH1/DIAPH2.
- RHOA/110081153 [RHOA] inhibits RAC1/RAC2/RAC3.
- RAC1/RAC2/RAC3 activates IQGAP1/IQGAP2/IQGAP3, BAIAP2/110078518 [BAIAP2] and PAK1 group (PAK1, PAK2, PAK3, PAK4, PAK5, PAK6).
- RAC1/RAC2/RAC3 inhibits the complex of ABI2 + NCKAP1L/NCKAP1 + CYFIP2/CYFIP1.
- PAK1 group phosphorylates ARHGEF6/ARHGEF7 and LIMK1/LIMK2.
- PAK1 group inhibits MYLK3 group (MYLK3, MYLK, MYLK2, MYLK4) by phosphorylation.
- ARHGEF6/ARHGEF7 activates GIT1 and RAC1/RAC2/RAC3.
- ARHGEF6/ARHGEF7 inhibits ARHGEF1/ARHGEF12.
- GIT1 inhibits PXN.
- MYLK3 group phosphorylates MYL2 group (MYL2, MYL5, MYL7, MYL9, MYL10, MYL12B, MYL11).
- LIMK1/LIMK2 inhibits CFL1/CFL2 by phosphorylation.
- The complex of ABI2 + NCKAP1L/NCKAP1 + CYFIP2/CYFIP1 inhibits WASF1.
- WASF1 activates ACTR2 group (ACTR2, ACTR3, ACTR3B, ARPC1A, ARPC1B, ARPC2, ARPC3, ARPC5, ARPC5L, 110069801 [ACTR2]).
- BAIAP2/110078518 [BAIAP2] activates WASF2.
- WASF2 activates ACTR2 group.
- ROCK1/ROCK2 activates MYL2 group.
- ROCK1/ROCK2 phosphorylates SLC9A1, PIP5K1C group (PIP5K1C, PIP5K1A, PIP5K1B, PIP4K2C, PIP4K2A, PIP4K2B, PIKFYVE) and LIMK1/LIMK2.
- ROCK1/ROCK2 inhibits PPP1CB group (PPP1CB, PPP1CC, PPP1CA, PPP1R12A, PPP1R12B, PPP1R12C) by phosphorylation.
- PIP5K1C group is linked to VCL and ACTN4/ACTN1 via 1-Phosphatidyl-D-myo-inositol 4,5-bisphosphate/1-Phosphatidyl-1D-myo-inositol 3,4-bisphosphate.
- SLC9A1 activates EZR/RDX/MSN.
- PPP1CB group inhibits MYL2 group by dephosphorylation.
- DIAPH1/DIAPH2 activates PFN4 group (PFN4, PFN2, PFN3, PFN1).
- CXCL12 activates CXCR4.
- CXCR4 activates GNA12/GNA13.
- F2 activates F2R/110084596 [F2R].
- F2R/110084596 [F2R] activates GNA12/GNA13.
- INS activates INSRR group (INSRR, EGFR, FGFR1, FGFR2, FGFR3, FGFR4, PDGFRA, PDGFRB).
- INSRR group activates SOS1/SOS2.
- SOS1/SOS2 activates HRAS group (HRAS, KRAS, NRAS, RRAS, RRAS2, MRAS, 110078528 [KRAS]).
- HRAS group activates ARAF group (ARAF, BRAF, RAF1, MOS), PIK3CD group (PIK3CD, PIK3CB, PIK3CA, PIK3R2, PIK3R3, PIK3R1, 110082359 [PIK3CA_B_D]) and ARHGEF6.
- ARAF group phosphorylates MAP2K1/MAP2K2.
- MAP2K1/MAP2K2 phosphorylates MAPK3/MAPK1.
- MAPK3/MAPK1 inhibits ROCK1/ROCK2 by phosphorylation.
- ARHGEF6 activates RAC1/RAC2/RAC3.
- EGF group (EGF, FGF1, FGF2, FGF22, FGF3, FGF10, FGF16, FGF20, FGF7, FGF8, FGF18, FGF9, FGF5, FGF6, FGF19, FGF21, FGF23, PDGFA, PDGFB, PDGFC, PDGFD) activates INSRR group.
- FN1 activates ITGA1 group (ITGA1, ITGA2, ITGA2B, ITGA3, ITGA4, ITGA5, ITGA6, ITGA7, ITGA8, ITGA9, ITGA10, ITGA11, ITGAV, ITGAL, ITGAE, ITGB1, ITGB2, ITGB3, ITGB4, ITGB5, ITGB6, ITGB7, ITGB8, 110086420 [ITGAM]).
- ITGA1 group activates SRC and the complex of CRKL/CRK/110081775 [CRK] + BCAR1 + PTK2.
- SRC phosphorylates ARHGAP35.
- ARHGAP35 inhibits RHOA/110081153 [RHOA].
- The complex of CRKL/CRK/110081775 [CRK] + BCAR1 + PTK2 activates DOCK1.
- DOCK1 activates RAC1/RAC2/RAC3.
- Acetylcholine activates BDKRB2 group (BDKRB2, CHRM1, CHRM2, CHRM3, CHRM4, CHRM5).
- BDKRB2 group activates GNG12.
- GNG12 activates FGD1/FGD3 and PAK1 group.
- FGD1/FGD3 activates CDC42.
- CDC42 activates PAK1 group, IQGAP1/IQGAP2/IQGAP3, DIAPH3 and WASL/110080639 [WASL].
- DIAPH3 activates BAIAP2/110078518 [BAIAP2].
- BAIAP2/110078518 [BAIAP2] activates ENAH.
- WASL/110080639 [WASL] activates ACTR2 group.
- KNG1/110088341 [KNG] activates BDKRB2 group.
- C5 group (C5, C6, C7, C8A, C8B, C8G, C9) activates AKT2/AKT3/AKT1.
- AKT2/AKT3/AKT1 activates RGCC/110080176 [RGCC] by phosphorylation.
- RGCC/110080176 [RGCC] activates RHOA/110081153 [RHOA].
- VAV3 group (VAV3, VAV1, VAV2, TIAM1) is linked to PIK3CD group via Phosphatidylinositol-3,4,5-trisphosphate.
- VAV3 group activates RAC1/RAC2/RAC3.
- APC/APC2 activates ARHGEF4/SPATA13/110084054 [ARHGEF4_29].
- ARHGEF4/SPATA13/110084054 [ARHGEF4_29] activates RAC1/RAC2/RAC3.
- ACTB group (ACTB, ACTG1, 110084444 [ACTB_G1], 110084467 [ACTB_G1], 110084468 [ACTB_G1]) binds ACTR2 group.
- CYRIA/CYRIB/110082801 [CYRI] inhibits RAC1/RAC2/RAC3.
- ACTB group binds CFL1/CFL2, PFN4 group and TMSB4X/110073493 [TMSB4].
- SSH1/SSH2/SSH3 dephosphorylates CFL1/CFL2.
- MYH9 group (MYH9, MYH10, MYH11, 110081888 [MYH9s]) binds ACTB group and MYL2 group.
- VCL is linked to PIP5K1C group via 1-Phosphatidyl-D-myo-inositol 4,5-bisphosphate/1-Phosphatidyl-1D-myo-inositol 3,4-bisphosphate.
- PIP5K1C group inhibits SCIN/GSN.

Genes
- PIP5K1C (110072667): phosphatidylinositol 4-phosphate 5-kinase type-1 gamma [K00889; EC 2.7.1.68]
- PIP5K1A (110081456): phosphatidylinositol 4-phosphate 5-kinase type-1 alpha isoform X1 [K00889; EC 2.7.1.68]
- PIP5K1B (110085457): phosphatidylinositol 4-phosphate 5-kinase type-1 beta [K00889; EC 2.7.1.68]
- MYLK3 (110076324): myosin light chain kinase 3 [K00907; EC 2.7.11.18]
- MYLK (110083010): myosin light chain kinase, smooth muscle [K00907; EC 2.7.11.18]
- MYLK2 (110086708): myosin light chain kinase 2, skeletal/cardiac muscle [K00907; EC 2.7.11.18]
- MYLK4 (110090626): myosin light chain kinase family member 4 isoform X1 [K00907; EC 2.7.11.18]
- PIP4K2C (110070749): phosphatidylinositol 5-phosphate 4-kinase type-2 gamma isoform X1 [K00920; EC 2.7.1.149]
- PIP4K2A (110083324): phosphatidylinositol 5-phosphate 4-kinase type-2 alpha isoform X1 [K00920; EC 2.7.1.149]
- PIP4K2B (110090747): phosphatidylinositol 5-phosphate 4-kinase type-2 beta isoform X1 [K00920; EC 2.7.1.149]
- PIKFYVE (110072395): 1-phosphatidylinositol 3-phosphate 5-kinase isoform X1 [K00921; EC 2.7.1.150]
- PIK3CD (110073252): phosphatidylinositol 4,5-bisphosphate 3-kinase catalytic subunit delta isoform isoform X1 [K00922; EC 2.7.1.153]
- PIK3CB (110078719): phosphatidylinositol 4,5-bisphosphate 3-kinase catalytic subunit beta isoform [K00922; EC 2.7.1.153]
- PIK3CA (110081909): phosphatidylinositol 4,5-bisphosphate 3-kinase catalytic subunit alpha isoform isoform X1 [K00922; EC 2.7.1.153]
- 110082359: phosphatidylinositol 4,5-bisphosphate 3-kinase catalytic subunit alpha isoform-like [K00922; EC 2.7.1.153]
- F2 (110081895): prothrombin [K01313; EC 3.4.21.5]
- APC (110072031): adenomatous polyposis coli protein isoform X1 [K02085]
- APC2 (110072522): adenomatous polyposis coli protein 2 isoform X1 [K02085]
- PIK3R2 (110072561): phosphatidylinositol 3-kinase regulatory subunit beta [K02649]
- PIK3R3 (110073778): phosphatidylinositol 3-kinase regulatory subunit gamma isoform X1 [K02649]
- PIK3R1 (110073951): phosphatidylinositol 3-kinase regulatory subunit alpha isoform X1 [K02649]
- HRAS (110074175): GTPase HRas [K02833]
- SOS1 (110079544): son of sevenless homolog 1 [K03099]
- SOS2 (110089155): son of sevenless homolog 2 [K03099]
- KNG1 (110069870): kininogen-1-like [K03898]
- 110088341: T-kininogen 1-like [K03898]
- 110084596: proteinase-activated receptor 1-like [K03914]
- F2R (110084597): proteinase-activated receptor 1 [K03914]
- BDKRB2 (110081349): B2 bradykinin receptor [K03916]
- C5 (110087438): complement C5 isoform X1 [K03994]
- C6 (110073919): complement component 6 [K03995]
- C7 (110073912): complement component 7 [K03996]
- C8A (110077117): complement component 8 subunit alpha [K03997]
- C8B (110077118): complement component 8 subunit beta [K03998]
- C8G (110087471): complement component 8 subunit gamma [K03999]
- C9 (110080060): complement component 9 [K04000]
- CHRM1 (110070209): muscarinic acetylcholine receptor M1 [K04129]
- CHRM2 (110078260): muscarinic acetylcholine receptor M2 [K04130]
- CHRM3 (110075758): muscarinic acetylcholine receptor M3 [K04131]
- CHRM4 (110081801): muscarinic acetylcholine receptor M4 isoform X1 [K04132]
- CHRM5 (110080110): muscarinic acetylcholine receptor M5 [K04133]
- CXCR4 (110071869): C-X-C chemokine receptor type 4 [K04189]
- 110086231: lysophosphatidic acid receptor 6-like isoform X1 [K04275]
- LPAR4 (110086630): lysophosphatidic acid receptor 4 [K04275]
- 110075502: lysophosphatidic acid receptor 1-like [K04289]
- LPAR1 (110077739): lysophosphatidic acid receptor 1 [K04289]
- LPAR2 (110071644): lysophosphatidic acid receptor 2 isoform X1 [K04291]
- GNA12 (110083721): guanine nucleotide-binding protein subunit alpha-12 isoform X1 [K04346]
- GNG12 (110079856): guanine nucleotide-binding protein G(I)/G(S)/G(O) subunit gamma-12 [K04347]
- EGF (110087292): LOW QUALITY PROTEIN: pro-epidermal growth factor [K04357]
- FGF22 (110072606): fibroblast growth factor 22 [K04358]
- FGF3 (110073508): fibroblast growth factor 3 [K04358]
- FGF10 (110073880): fibroblast growth factor 10 [K04358]
- FGF16 (110074324): fibroblast growth factor 16 [K04358]
- FGF20 (110077017): fibroblast growth factor 20 [K04358]
- FGF7 (110077238): fibroblast growth factor 7 [K04358]
- FGF8 (110077610): fibroblast growth factor 8 isoform X1 [K04358]
- FGF18 (110078969): fibroblast growth factor 18 [K04358]
- FGF9 (110083555): fibroblast growth factor 9 [K04358]
- FGF5 (110084110): fibroblast growth factor 5 [K04358]
- FGF6 (110087491): fibroblast growth factor 6 [K04358]
- PDGFA (110090337): platelet-derived growth factor subunit A [K04359]
- EGFR (110081594): epidermal growth factor receptor [K04361; EC 2.7.10.1]
- FGFR1 (110072166): fibroblast growth factor receptor 1 isoform X1 [K04362; EC 2.7.10.1]
- PDGFRA (110078407): LOW QUALITY PROTEIN: platelet-derived growth factor receptor alpha [K04363; EC 2.7.10.1]
- BRAF (110082693): serine/threonine-protein kinase B-raf isoform X1 [K04365; EC 2.7.11.1]
- RAF1 (110083799): RAF proto-oncogene serine/threonine-protein kinase isoform X1 [K04366; EC 2.7.11.1]
- MOS (110089693): proto-oncogene serine/threonine-protein kinase mos [K04367; EC 2.7.11.1]
- MAP2K1 (110085468): dual specificity mitogen-activated protein kinase kinase 1 [K04368; EC 2.7.12.2]
- MAP2K2 (110072466): dual specificity mitogen-activated protein kinase kinase 2 [K04369; EC 2.7.12.2]
- MAPK3 (110081803): mitogen-activated protein kinase 3 [K04371; EC 2.7.11.24]
- MAPK1 (110088651): mitogen-activated protein kinase 1 [K04371; EC 2.7.11.24]
- RAC1 (110082204): ras-related C3 botulinum toxin substrate 1 [K04392]
- CDC42 (110086811): cell division control protein 42 homolog isoform X1 [K04393]
- PAK1 (110088575): serine/threonine-protein kinase PAK 1 isoform X1 [K04409; EC 2.7.11.1]
- PAK2 (110075278): serine/threonine-protein kinase PAK 2 [K04410; EC 2.7.11.1]
- 110081775: crk-like protein [K04438]
- CRKL (110081994): crk-like protein [K04438]
- CRK (110084280): LOW QUALITY PROTEIN: adapter molecule crk [K04438]
- AKT2 (110075706): RAC-beta serine/threonine-protein kinase [K04456; EC 2.7.11.1]
- AKT3 (110075943): RAC-gamma serine/threonine-protein kinase isoform X1 [K04456; EC 2.7.11.1]
- AKT1 (110090951): RAC-alpha serine/threonine-protein kinase [K04456; EC 2.7.11.1]
- RHOA (110076866): transforming protein RhoA [K04513]
- 110081153: transforming protein RhoA-like [K04513]
- ROCK1 (110079445): rho-associated protein kinase 1 isoform X1 [K04514; EC 2.7.11.39]
- INS (110076559): insulin [K04526]
- GNA13 (110085885): guanine nucleotide-binding protein subunit alpha-13 [K04639]
- INSRR (110081527): insulin receptor-related protein [K05086; EC 2.7.10.1]
- PDGFRB (110086089): platelet-derived growth factor receptor beta [K05089; EC 2.7.10.1]
- FGFR2 (110075320): fibroblast growth factor receptor 2 isoform X1 [K05093; EC 2.7.10.1]
- FGFR3 (110085587): fibroblast growth factor receptor 3 isoform X1 [K05094; EC 2.7.10.1]
- FGFR4 (110077562): fibroblast growth factor receptor 4 [K05095; EC 2.7.10.1]
- PDGFC (110072781): platelet-derived growth factor C isoform X1 [K05450]
- PDGFD (110091114): platelet-derived growth factor D [K05450]
- 110078518: BAI1-associated protein 2 [K05627]
- BAIAP2 (110090028): BAI1-associated protein 2 [K05627]
- ACTB (110083726): actin, cytoplasmic 1 [K05692]
- 110084444: actin, cytoplasmic 2-like [K05692]
- 110084467: actin, cytoplasmic type 5-like [K05692]
- 110084468: actin, cytoplasmic 3-like isoform X1 [K05692]
- ACTG1 (110089941): actin, cytoplasmic 2 [K05692]
- ACTN4 (110075766): alpha-actinin-4 isoform X1 [K05699]
- ACTN1 (110076389): alpha-actinin-1 isoform X1 [K05699]
- VCL (110077797): vinculin isoform X1 [K05700]
- SRC (110076767): proto-oncogene tyrosine-protein kinase Src isoform X1 [K05704; EC 2.7.10.2]
- FN1 (110081893): fibronectin isoform X1 [K05717]
- ITGAL (110090083): integrin alpha-L [K05718]
- ITGB1 (110082773): integrin beta-1 isoform X1 [K05719]
- FGD1 (110078617): FYVE, RhoGEF and PH domain-containing protein 1 isoform X1 [K05720]
- FGD3 (110084443): FYVE, RhoGEF and PH domain-containing protein 3 isoform X1 [K05722]
- PTK2 (110084855): focal adhesion kinase 1 isoform X1 [K05725; EC 2.7.10.2]
- BCAR1 (110081315): breast cancer anti-estrogen resistance protein 1 isoform X1 [K05726]
- ARHGEF6 (110088177): Rho guanine nucleotide exchange factor 6 [K05729]
- VAV3 (110074475): guanine nucleotide exchange factor VAV3 [K05730]
- VAV1 (110077999): proto-oncogene vav isoform X1 [K05730]
- VAV2 (110089294): guanine nucleotide exchange factor VAV2 [K05730]
- TIAM1 (110080375): T-lymphoma invasion and metastasis-inducing protein 1 [K05731]
- ARHGAP35 (110075631): rho GTPase-activating protein 35 [K05732]
- PAK3 (110074346): serine/threonine-protein kinase PAK 3 [K05733; EC 2.7.11.1]
- PAK4 (110075619): serine/threonine-protein kinase PAK 4 isoform X1 [K05734; EC 2.7.11.1]
- PAK6 (110080124): serine/threonine-protein kinase PAK 6 [K05735; EC 2.7.11.1]
- PAK5 (110090819): serine/threonine-protein kinase PAK 5 isoform X1 [K05736; EC 2.7.11.1]
- GIT1 (110084268): G protein-coupled receptor kinase interactor 1 [K05737]
- DIAPH1 (110082021): LOW QUALITY PROTEIN: protein diaphanous homolog 1 [K05740]
- DIAPH2 (110083895): protein diaphanous homolog 2 isoform X1 [K05741]
- SLC9A1 (110090947): sodium/hydrogen exchanger 1 [K05742]
- LIMK1 (110083287): LIM domain kinase 1 isoform X1 [K05743; EC 2.7.11.1]
- LIMK2 (110081951): LIM domain kinase 2 [K05744; EC 2.7.11.1]
- DIAPH3 (110078403): protein diaphanous homolog 3 [K05745]
- ENAH (110075355): enabled [K05746]
- WASF2 (110088416): wiskott-Aldrich syndrome protein family member 2 [K05748]
- CYFIP2 (110070380): cytoplasmic FMR1-interacting protein 2 isoform X1 [K05749]
- CYFIP1 (110080681): cytoplasmic FMR1-interacting protein 1 isoform X1 [K05749]
- NCKAP1L (110071189): NCK-associated protein 1 [K05750]
- NCKAP1 (110086674): NCK-associated protein 1 [K05750]
- ABI2 (110090721): abl interactor 2 [K05751]
- WASF1 (110083153): wiskott-Aldrich syndrome protein family member 1 isoform X1 [K05753]
- ARPC5 (110079769): actin-related protein 2/3 complex subunit 5 [K05754]
- ARPC5L (110082940): actin-related protein 2/3 complex subunit 5-like protein [K05754]
- ARPC3 (110083892): actin-related protein 2/3 complex subunit 3 [K05756]
- ARPC1A (110087194): actin-related protein 2/3 complex subunit 1A [K05757]
- ARPC1B (110087197): actin-related protein 2/3 complex subunit 1B [K05757]
- ARPC2 (110085126): actin-related protein 2/3 complex subunit 2 [K05758]
- PFN4 (110070190): profilin-4 [K05759]
- PFN2 (110073058): profilin-2 isoform X1 [K05759]
- PFN3 (110075399): profilin-3 [K05759]
- PFN1 (110082379): profilin-1 [K05759]
- PXN (110088950): paxillin [K05760]
- RDX (110085228): radixin isoform X1 [K05762]
- MSN (110074306): moesin isoform X1 [K05763]
- 110073493: thymosin beta-12-like [K05764]
- TMSB4X (110075478): thymosin beta-4 [K05764]
- CFL1 (110070042): cofilin-1 [K05765]
- CFL2 (110089303): cofilin-2 [K05765]
- SSH1 (110083458): protein phosphatase Slingshot homolog 1 [K05766; EC 3.1.3.16, 3.1.3.48]
- SSH2 (110084271): protein phosphatase Slingshot homolog 2 [K05766; EC 3.1.3.16, 3.1.3.48]
- SSH3 (110085634): protein phosphatase Slingshot homolog 3 [K05766; EC 3.1.3.16, 3.1.3.48]
- IQGAP2 (110084593): ras GTPase-activating-like protein IQGAP2 [K05767]
- IQGAP3 (110090223): ras GTPase-activating-like protein IQGAP3 [K05767]
- SCIN (110073118): LOW QUALITY PROTEIN: adseverin [K05768]
- GSN (110082949): gelsolin isoform X1 [K05768]
- ARHGEF4 (110084045): Rho guanine nucleotide exchange factor 4/29 [K05769]
- 110084054: Rho guanine nucleotide exchange factor 4/29 [K05769]
- SPATA13 (110088642): Rho guanine nucleotide exchange factor 4/29 [K05769]
- PPP1CB (110078692): serine/threonine-protein phosphatase PP1-beta catalytic subunit [K06269; EC 3.1.3.16]
- PPP1CC (110083839): serine/threonine-protein phosphatase PP1-gamma catalytic subunit [K06269; EC 3.1.3.16]
- PPP1CA (110085633): serine/threonine-protein phosphatase PP1-alpha catalytic subunit [K06269; EC 3.1.3.16]
- PPP1R12A (110084990): protein phosphatase 1 regulatory subunit 12A [K06270]
- 110086420: integrin alpha-M-like [K06461]
- ITGB2 (110087486): integrin beta-2 isoform X1 [K06464]
- ITGA2B (110081352): integrin alpha-IIb [K06476]
- ITGA1 (110073900): integrin alpha-1 [K06480]
- ITGA2 (110073896): integrin alpha-2 [K06481]
- ITGA3 (110079172): integrin alpha-3 isoform X1 [K06482]
- ITGA4 (110086963): integrin alpha-4 [K06483]
- ITGA5 (110071758): integrin alpha-5 [K06484]
- ITGA6 (110086019): integrin alpha-6 isoform X1 [K06485]
- ITGAV (110089997): integrin alpha-V [K06487]
- ITGB3 (110081384): integrin beta-3 [K06493]
- ITGAE (110087409): integrin alpha-E-like [K06524]
- ITGB4 (110085179): integrin beta-4 isoform X1 [K06525]
- ITGA7 (110073732): integrin alpha-7 isoform X1 [K06583]
- ITGA8 (110085993): integrin alpha-8 [K06584]
- ITGA9 (110084229): integrin alpha-9 [K06585]
- ITGA10 (110088133): integrin alpha-10 [K06586]
- ITGA11 (110086892): integrin alpha-11 [K06587]
- ITGB5 (110090759): integrin beta-5 [K06588]
- ITGB6 (110081565): integrin beta-6 [K06589]
- ITGB7 (110070338): integrin beta-7 isoform X1 [K06590]
- ITGB8 (110072726): integrin beta-8 isoform X1 [K06591]
- ARHGEF12 (110078466): Rho guanine nucleotide exchange factor 12 [K07532]
- 110078528: GTPase HRas-like [K07827]
- KRAS (110082993): GTPase KRas isoform X1 [K07827]
- NRAS (110072322): GTPase NRas isoform X1 [K07828]
- RRAS (110079153): ras-related protein R-Ras [K07830]
- RRAS2 (110083181): ras-related protein R-Ras2 [K07830]
- MRAS (110085358): Ras-related protein M-Ras [K07831]
- RAC2 (110075970): ras-related C3 botulinum toxin substrate 2 [K07860]
- RAC3 (110091292): ras-related C3 botulinum toxin substrate 3 [K07861]
- EZR (110087618): ezrin isoform X1 [K08007]
- LPAR5 (110084627): lysophosphatidic acid receptor 5 [K08390]
- ARAF (110081172): serine/threonine-protein kinase A-Raf isoform X1 [K08845; EC 2.7.11.1]
- CXCL12 (110087249): stromal cell-derived factor 1 [K10031]
- MYL2 (110083871): myosin regulatory light chain 2, ventricular/cardiac muscle isoform [K10351]
- MYH9 (110075950): myosin-9 [K10352]
- MYH10 (110080437): myosin-10 isoform X1 [K10352]
- 110081888: myosin-10-like isoform X1 [K10352]
- MYH11 (110087037): myosin-11 isoform X1 [K10352]
- PPP1R12B (110073397): protein phosphatase 1 regulatory subunit 12B isoform X1 [K12329]
- ARHGEF1 (110086745): Rho guanine nucleotide exchange factor 1 [K12330]
- MYL5 (110070312): myosin light chain 5 [K12753]
- MYL7 (110084339): myosin regulatory light chain 2, atrial isoform [K12754]
- MYL9 (110083027): myosin regulatory light polypeptide 9 [K12755]
- MYL10 (110085140): myosin regulatory light chain 10 [K12756]
- MYL12B (110079422): myosin regulatory light chain 2, smooth muscle minor isoform [K12757]
- MYL11 (110090087): myosin regulatory light chain 2, skeletal muscle isoform [K12758]
- DOCK1 (110077909): dedicator of cytokinesis protein 1 isoform X1 [K13708]
- ARHGEF7 (110079344): Rho guanine nucleotide exchange factor 7 [K13710]
- IQGAP1 (110077222): ras GTPase-activating-like protein IQGAP1 [K16848]
- 110069801: actin-related protein 2-B-like [K17260]
- ACTR2 (110084211): actin-related protein 2 [K17260]
- PDGFB (110075932): platelet-derived growth factor subunit B isoform X1 [K17386]
- ROCK2 (110083697): rho-associated protein kinase 2 [K17388; EC 2.7.11.39]
- PPP1R12C (110078487): protein phosphatase 1 regulatory subunit 12C isoform X1 [K17457]
- FGF1 (110086304): fibroblast growth factor 1 isoform X1 [K18496]
- FGF2 (110072861): fibroblast growth factor 2 [K18497]
- ACTR3 (110071854): actin-related protein 3 [K18584]
- ACTR3B (110071914): actin-related protein 3B isoform X1 [K18584]
- FGF23 (110087506): fibroblast growth factor 23 [K22428]
- FGF21 (110078593): fibroblast growth factor 21 [K22429]
- FGF19 (110073517): fibroblast growth factor 19 [K22603]
- 110080639: neural Wiskott-Aldrich syndrome protein-like isoform X1 [K23612]
- WASL (110084069): LOW QUALITY PROTEIN: neural Wiskott-Aldrich syndrome protein [K23612]
- 110080176: regulator of cell cycle RGCC [K26108]
- RGCC (110084693): regulator of cell cycle RGCC [K26108]
- CYRIA (110074240): CYFIP-related Rac1 interactor [K27976]
- 110082801: CYFIP-related Rac1 interactor [K27976]
- CYRIB (110088850): CYFIP-related Rac1 interactor [K27976]

This pathway is Regulation of actin cytoskeleton - Pogona vitticeps (central bearded dragon).
KEGG pathway pvt04810
Class: Cellular Processes > Cell motility
